L-glutamate biosynthesis via GLT pathway in Colletotrichum musicola

Class: Amino-acid biosynthesis. Proteins placed by automatic annotation (unreviewed entries).

Sub-pathway: L-glutamate from 2-oxoglutarate and L-glutamine (NAD(+) route)
Step 1 of 1: glutamate synthase (NADH) (EC 1.4.1.14). Genes: CMUS01_10941 (A0A8H6K0J5)
  2 L-glutamate + NAD(+) = L-glutamine + 2-oxoglutarate + NADH + H(+) [RHEA:13753]
